One subsystem of EMBL GEMs Nocardia miyunensis NBRC 108239, a genome-scale metabolic model of Nocardia miyunensis NBRC 108239: 7 reactions and 5 genes.
The model file names no subsystems; reactions are grouped by the subsystem or pathway that their identifiers have in BiGG, VMH, KEGG or MetaCyc, so a group may be only a fragment of its pathway.

1. Acyl Carrier Protein Synthase, EC 3.6.1.-
   CoA + H2O → 2 H+ + Pantetheine 4'-phosphate + Adenosine 3',5'-bisphosphate  (cytosol)
   Genes: WP_084530472.1

2. Hydroxymethylpyrimidine kinase (CTP)
   4-Amino-5-hydroxymethyl-2-methylpyrimidine + CTP → 4-Amino-2-methyl-5-phosphomethylpyrimidine + CDP + H+  (cytosol)
   Genes: WP_067681664.1

3. Hydroxymethylpyrimidine kinase (UTP)
   4-Amino-5-hydroxymethyl-2-methylpyrimidine + UTP → 4-Amino-2-methyl-5-phosphomethylpyrimidine + H+ + UDP  (cytosol)
   Genes: WP_067681664.1

4. Hydroxymethylpyrimidine kinase (GTP)
   4-Amino-5-hydroxymethyl-2-methylpyrimidine + GTP → 4-Amino-2-methyl-5-phosphomethylpyrimidine + GDP + H+  (cytosol)
   Genes: WP_067681664.1

5. 2C-methyl-D-erythritol 2,4 cyclodiphosphate dehydratase
   2-C-methyl-D-erythritol 2,4-cyclodiphosphate + H+ + Ferredoxin (reduced form 4:2) → 1-hydroxy-2-methyl-2-(E)-butenyl 4-diphosphate + H2O + Ferredoxin (oxidized form 4:2)  (cytosol)
   Genes: WP_084531738.1

6. 5,10-methylenetetrahydrofolate reductase (FADH2), EC 1.7.99.5
   FADH2 + H+ + 5,10-Methylenetetrahydrofolate → 5-Methyltetrahydrofolate + FAD  (cytosol)
   Genes: WP_084531164.1

7. Phosphopantothenate-cysteine ligase, EC 6.3.2.5
   D-4'-Phosphopantothenate + CTP + L-Cysteine → N-((R)-4-Phosphopantothenoyl)-L-cysteine + CDP + H+ + Phosphate  (cytosol)
   Genes: WP_067677990.1

Subsystem: Vitamins and Cofactor Biosynthesis